CTP biosynthesis via de novo pathway in Krasilnikoviella flava

Class: Pyrimidine metabolism. Proteins placed by automatic annotation (unreviewed entries).

Sub-pathway: UDP from UMP (UMPK route)
Step 1 of 1: UMP kinase (EC 2.7.4.22). Genes: pyrH (SAMN04324258_3849, A0A1T5LS63)
  UMP + ATP = UDP + ADP [RHEA:24400]

Sub-pathway: CTP from UDP
Step 2 of 2: CTP synthase (glutamine hydrolyzing) (EC 6.3.4.2). Genes: SAMN04324258_1913 (A0A1T5K857)
  UTP + L-glutamine + ATP + H2O = CTP + L-glutamate + ADP + phosphate + 2 H(+) [RHEA:26426]
Step 2 of 2: CTP synthase (glutamine hydrolyzing) (EC 6.3.4.2). Genes: pyrG (SAMN04324258_4357, A0A1T5M2T0)
  UTP + L-glutamine + ATP + H2O = CTP + L-glutamate + ADP + phosphate + 2 H(+) [RHEA:26426]
  L-glutamine + H2O = L-glutamate + NH4(+) [RHEA:15889]
  UTP + NH4(+) + ATP = CTP + ADP + phosphate + 2 H(+) [RHEA:16597]
